Pentose phosphate pathway in Acidiluteibacter ferrifornacis
Subsystem of 2692424.3 (emmamglass/ProbioticsAndWomensHealth), a genome-scale metabolic model of Acidiluteibacter ferrifornacis. It holds 9 reactions and 11 genes.
The model file names no subsystems; reactions are grouped by the subsystem or pathway that their identifiers have in BiGG, VMH, KEGG or MetaCyc, so a group may be only a fragment of its pathway.
The model names genes by KEGG entries, such as lacs:H4075_03135. These are probably homologs, not this organism's own genes.

1. D-glucose:ubiquinone oxidoreductase, EC 1.1.5.2
   Q + ALPHA-D-GLUCOSE ⇌ Gluconolactone + QH2  (cytosol)
   Genes: lacs:H4075_03135

2. 5-phosphoribose pyrophosphorylase, EC 2.7.6.1
   ribose-5-phosphate + ATP ⇌ AMP + H+ + PRPP  (cytosol)
   Genes: fjg:BB050_01475

3. 5-phosphoribose isomerase, EC 5.3.1.6
   ribose-5-phosphate ⇌ D-Ribulose5-phosphate  (cytosol)
   Genes: cmr:Cycma_1100

4. Erythrose-4-Phosphate Epimerase, EC 5.1.3.1
   D-Ribulose5-phosphate ⇌ D-Xylulose5-phosphate  (cytosol)
   Genes: wfu:AXE80_12485

5. Transketolase, EC 2.2.1.1
   D-Xylulose5-phosphate + alpha-D-Ribose 5-phosphate ⇌ Glyceraldehyde3-phosphate + Sedoheptulose7-phosphate  (cytosol)
   Genes: tmar:MARIT_1565 or agd:FRZ59_00705

6. 2-Deoxy-D-Ribose-5-Phosphate Acetaldehyde-Lyase (D-Glyceraldehyde-3-Phosphate-Forming), EC 4.1.2.4
   deoxyribose-5-phosphate ⇌ Acetaldehyde + Glyceraldehyde3-phosphate  (cytosol)
   Genes: tid:Thein_0176 or flu:CHH17_00725

7. D-Fructose 6-phosphate:D-glyceraldehyde-3-phosphate glycolaldehyde transferase, EC 2.2.1.1
   D-Xylulose5-phosphate + D-Erythrose4-phosphate ⇌ Glyceraldehyde3-phosphate + 6-O-phosphonato-beta-D-fructofuranose  (cytosol)
   Genes: tmar:MARIT_1565 or agd:FRZ59_00705

8. Transaldolase, EC 2.2.1.2
   Glyceraldehyde3-phosphate + Sedoheptulose7-phosphate ⇌ D-fructose-6-phosphate + D-Erythrose4-phosphate  (cytosol)
   Genes: oho:Oweho_0858

9. Phosphoglucomutase, EC 5.4.2.2, 5.4.2.7
   Ribose 1-phosphate ⇌ alpha-D-Ribose 5-phosphate  (cytosol)
   Genes: glo:Glov_1605 or salx:SALLE_v1c03860

Genes: lacs:H4075_03135, wfu:AXE80_12485, fjg:BB050_01475, cmr:Cycma_1100, tid:Thein_0176, flu:CHH17_00725, tmar:MARIT_1565, agd:FRZ59_00705, glo:Glov_1605, salx:SALLE_v1c03860, oho:Oweho_0858